Proteasomal Pup-dependent pathway in Amycolatopsis bartoniae

Class: Protein degradation. Proteins placed by automatic annotation (unreviewed entries).

Other members. Genes: psmA (GCM10017566_26220, A0A8H9IRQ8), pafA (GCM10017566_26230, A0A8H9IS33), pup (GCM10017566_26200, A0A8H9IW99), psmB (GCM10017566_26210, A0A8H9IZN5)
